RNA processing > messenger ribonucleoparticle (mRNP) export > TREX/THO mRNP trafficking complex > THO subcomplex > component THOC7
Brassica rapa, MapMan bin assignment (PLAZA 5.0)

Identifier: 16.10.1.1.6
Parent bin: RNA processing > messenger ribonucleoparticle (mRNP) export > TREX/THO mRNP trafficking complex > THO subcomplex

Genes assigned to this bin (1):
- BraSC90t46693Z
